One subsystem of AGORA2 Actinomyces oris T14V, a genome-scale metabolic model of Actinomyces oris T14V, version 2.01: 4 reactions and 6 genes.

- D-Erythrose 4-phosphate + H2O + NAD+ ⇌ 4-Phospho-D-erythronate + 2 H+ + NADH in the cytosol. Erythrose 4-phosphate dehydrogenase (EC 1.2.1.72), encoded by Actinomyces_oris_T14V__.RAST.CDS.2397 or Actinomyces_oris_T14V__.RAST.CDS.66.
- Glyceraldehyde 3-phosphate + L-glutamine + D-ribulose 5-phosphate(2-) → L-glutamate + 3 H2O + H+ + phosphate + Pyridoxal 5-phosphate in the cytosol. Pyridoxine biosynthesis glutamine amidotransferase (EC 2.4.2.-), encoded by Actinomyces_oris_T14V__.RAST.CDS.2249 or Actinomyces_oris_T14V__.RAST.CDS.2247.
- L-glutamate + 2-Oxo-3-hydroxy-4-phosphobutanoate ⇌ 2-Oxoglutarate + O-Phospho-4-hydroxy-L-threonine in the cytosol. O-Phospho-4-hydroxy-L-threonine:2-oxoglutarate aminotransferase (EC 2.6.1.52), encoded by Actinomyces_oris_T14V__.RAST.CDS.1110.
- H2O + O-Phospho-4-hydroxy-L-threonine → 4-Hydroxy-L-threonine + phosphate in the cytosol. 4-Hydroxy-L-threonine synthase (EC 4.2.3.1), encoded by Actinomyces_oris_T14V__.RAST.CDS.1091.

Genes: Actinomyces_oris_T14V__.RAST.CDS.1091, Actinomyces_oris_T14V__.RAST.CDS.2397, Actinomyces_oris_T14V__.RAST.CDS.66, Actinomyces_oris_T14V__.RAST.CDS.1110, Actinomyces_oris_T14V__.RAST.CDS.2249, Actinomyces_oris_T14V__.RAST.CDS.2247

Subsystem: Vitamin B6 metabolism